Pyrimidine metabolism - Jannaschia sp. CCS1
KEGG pathway jan00240
Organism: Jannaschia sp. CCS1 (Prokaryotes > Bacteria > Alphaproteobacteria > Jannaschia)
Projected from a reference pathway through KEGG orthologs, so not all of it need apply to this organism.
Class: Metabolism > Nucleotide metabolism

Pyrimidine degradation, uracil => beta-alanine, thymine => 3-aminoisobutanoate (module M00046, complete in this genome)
1. Uracil <=> 5,6-Dihydrouracil. 5,6-Dihydrouracil + NAD+ <=> Uracil + NADH + H+ (R00977, EC 1.3.1.1). Catalysed by dihydropyrimidine dehydrogenase (NAD+) subunit PreT: Jann_2713; dihydropyrimidine dehydrogenase (NAD+) subunit PreA: Jann_2712.
2. 5,6-Dihydrouracil <=> 3-Ureidopropionate. 5,6-Dihydrouracil + H2O <=> 3-Ureidopropionate (R02269, EC 3.5.2.2). Catalysed by dihydropyrimidinase: Jann_1488, Jann_2705.
3. 3-Ureidopropionate => beta-Alanine. 3-Ureidopropionate + H2O <=> beta-Alanine + CO2 + Ammonia (R00905, EC 3.5.1.6). Catalysed by beta-ureidopropionase / N-carbamoyl-L-amino-acid hydrolase: Jann_2707.
4. New starting compound: Thymine <=> (R)-5,6-Dihydrothymine. (R)-5,6-Dihydrothymine + NAD+ <=> Thymine + NADH + H+ (R11026, EC 1.3.1.1). Catalysed by dihydropyrimidine dehydrogenase (NAD+) subunit PreT: Jann_2713; dihydropyrimidine dehydrogenase (NAD+) subunit PreA: Jann_2712.
5. (R)-5,6-Dihydrothymine <=> (R)-3-Ureidoisobutyrate. (R)-5,6-Dihydrothymine + H2O <=> (R)-3-Ureidoisobutyrate (R03055, EC 3.5.2.2). Catalysed by dihydropyrimidinase: Jann_1488, Jann_2705.
6. (R)-3-Ureidoisobutyrate => (R)-3-Amino-2-methylpropanoate. (R)-3-Ureidoisobutyrate + H2O <=> (R)-3-Amino-2-methylpropanoate + CO2 + Ammonia (R04666, EC 3.5.1.6). Catalysed by beta-ureidopropionase / N-carbamoyl-L-amino-acid hydrolase: Jann_2707.

Pyrimidine ribonucleotide biosynthesis, UMP => UDP/UTP,CDP/CTP (module M00052, complete in this genome)
1. UMP <=> UDP. ATP + UMP <=> ADP + UDP (R00158, EC 2.7.4.22). Catalysed by uridylate kinase: Jann_2460.
2. UDP <=> UTP. ATP + UDP <=> ADP + UTP (R00156, EC 2.7.4.6). Catalysed by nucleoside-diphosphate kinase: Jann_1822.
3. UTP => CTP. ATP + UTP + Ammonia <=> ADP + Orthophosphate + CTP (R00571, EC 6.3.4.2). Catalysed by CTP synthase: Jann_3181. Alternatively: ATP + UTP + L-Glutamine + H2O <=> ADP + Orthophosphate + CTP + L-Glutamate (R00573, EC 6.3.4.2). Catalysed by CTP synthase: Jann_3181.
4. CTP <=> CDP. ATP + CDP <=> ADP + CTP (R00570, EC 2.7.4.6). Catalysed by nucleoside-diphosphate kinase: Jann_1822.

De novo pyrimidine biosynthesis, glutamine (+ PRPP) => UMP (module M00051, partly present)
1. L-Glutamine => Carbamoyl phosphate. 2 ATP + L-Glutamine + HCO3- + H2O <=> 2 ADP + Orthophosphate + L-Glutamate + Carbamoyl phosphate (R00575, EC 6.3.5.5). Catalysed by carbamoyl-phosphate synthase large subunit: Jann_1063; carbamoyl-phosphate synthase small subunit: Jann_1246.
2. Carbamoyl phosphate => N-Carbamoyl-L-aspartate. Carbamoyl phosphate + L-Aspartate <=> Orthophosphate + N-Carbamoyl-L-aspartate (R01397, EC 2.1.3.2). Catalysed by aspartate carbamoyltransferase catalytic subunit: Jann_3902.
3. N-Carbamoyl-L-aspartate <=> (S)-Dihydroorotate. (S)-Dihydroorotate + H2O <=> N-Carbamoyl-L-aspartate (R01993, EC 3.5.2.3). Catalysed by dihydroorotase: Jann_1742, Jann_3905.
4. (S)-Dihydroorotate <=> Orotate. (S)-Dihydroorotate + Quinone <=> Orotate + Hydroquinone (R01868, EC 1.3.5.2). Catalysed by dihydroorotate dehydrogenase: Jann_2963.
5. Orotate + 5-Phospho-alpha-D-ribose 1-diphosphate <=> Orotidine 5'-phosphate. Orotidine 5'-phosphate + Diphosphate <=> Orotate + 5-Phospho-alpha-D-ribose 1-diphosphate (R01870, EC 2.4.2.10). Catalysed by orotate phosphoribosyltransferase: Jann_1741.
6. Orotidine 5'-phosphate => UMP. Orotidine 5'-phosphate <=> UMP + CO2 (R00965, EC 4.1.1.23). Catalysed by orotidine-5'-phosphate decarboxylase: Jann_3989.

Pyrimidine deoxyribonucleotide biosynthesis, UDP => dTTP (module M00938, partly present)
1. UDP => dUDP. dUDP + Thioredoxin disulfide + H2O <=> Thioredoxin + UDP (R02018, EC 1.17.4.1). Catalysed by ribonucleoside-diphosphate reductase alpha chain: Jann_0951, Jann_2472.
2. dUDP <=> dUTP. ATP + dUDP <=> ADP + dUTP (R02331, EC 2.7.4.6). Catalysed by nucleoside-diphosphate kinase: Jann_1822.
3. dUTP => dUMP. dUTP + H2O <=> dUMP + Diphosphate (R02100, EC 3.6.1.23). Catalysed by dUTP diphosphatase: Jann_0908.
4. dUMP => dTMP. 5,10-Methylenetetrahydrofolate + dUMP + NADPH + H+ <=> Tetrahydrofolate + dTMP + NADP+ (R06613, EC 2.1.1.148). Catalysed by thymidylate synthase (FAD): Jann_1091.
5. dTMP => dTDP. ATP + dTMP <=> ADP + dTDP (R02094, EC 2.7.4.9). Catalysed by dTMP kinase: Jann_1277.
6. dTDP <=> dTTP. ATP + dTDP <=> ADP + dTTP (R02093, EC 2.7.4.6). Catalysed by nucleoside-diphosphate kinase: Jann_1822.

Deoxyribonucleotide biosynthesis, ADP/GDP/CDP/UDP => dATP/dGTP/dCTP/dUTP (module M00053, partly present)
1. ADP => dADP. dADP + Thioredoxin disulfide + H2O <=> Thioredoxin + ADP (R02017, EC 1.17.4.1). Catalysed by ribonucleoside-diphosphate reductase alpha chain: Jann_0951, Jann_2472.
2. dADP => dATP. ATP + dADP <=> ADP + dATP (R01137, EC 2.7.4.6). Catalysed by nucleoside-diphosphate kinase: Jann_1822.
3. New starting compound: GDP => dGDP. dGDP + Thioredoxin disulfide + H2O <=> GDP + Thioredoxin (R02019, EC 1.17.4.1). Catalysed by ribonucleoside-diphosphate reductase alpha chain: Jann_0951, Jann_2472.
4. dGDP => dGTP. ATP + dGDP <=> ADP + dGTP (R01857, EC 2.7.4.6). Catalysed by nucleoside-diphosphate kinase: Jann_1822.
5. New starting compound: CDP => dCDP. dCDP + Thioredoxin disulfide + H2O <=> Thioredoxin + CDP (R02024, EC 1.17.4.1). Catalysed by ribonucleoside-diphosphate reductase alpha chain: Jann_0951, Jann_2472.
6. dCDP <=> dCTP. ATP + dCDP <=> ADP + dCTP (R02326, EC 2.7.4.6). Catalysed by nucleoside-diphosphate kinase: Jann_1822.
7. New starting compound: UDP => dUDP. Reaction R02018 (Jann_0951, Jann_2472), as in step 1 of module M00938.
8. dUDP <=> dUTP. Reaction R02331 (Jann_1822), as in step 2 of module M00938.

Further reactions
  Uracil => (Z)-3-Ureidoacrylate peracid. Uracil + Reduced FMN + Oxygen <=> (Z)-3-Ureidoacrylate peracid + FMN (R09936, EC 1.14.99.46). Catalysed by flavin reductase: Jann_2341.
  Uracil => UMP. UMP + Diphosphate <=> Uracil + 5-Phospho-alpha-D-ribose 1-diphosphate (R00966, EC 2.4.2.9). Catalysed by uracil phosphoribosyltransferase: Jann_2983.
  UMP => Uridine. UMP + H2O <=> Uridine + Orthophosphate (R00963, EC 3.1.3.5). Catalysed by 5'/3'-nucleotidase: Jann_1068; 5'-nucleotidase / UDP-sugar diphosphatase: Jann_2961.
  Uracil <=> Pseudouridine 5'-phosphate. Uracil + D-Ribose 5-phosphate <=> Pseudouridine 5'-phosphate + H2O (R01055, EC 4.2.1.70). Catalysed by pseudouridylate synthase: Jann_2308.
  dUMP => dUDP. ATP + dUMP <=> ADP + dUDP (R02098, EC 2.7.4.9). Catalysed by dTMP kinase: Jann_1277.
  dUMP => Deoxyuridine. dUMP + H2O <=> Deoxyuridine + Orthophosphate (R02102, EC 3.1.3.5, 3.1.3.89). Catalysed by 5'/3'-nucleotidase: Jann_1068; 5'-nucleotidase: Jann_4073; 5'-nucleotidase / UDP-sugar diphosphatase: Jann_2961.
  Deoxyuridine => dUMP. ATP + Deoxyuridine <=> ADP + dUMP (R02099, EC 2.7.1.21). Catalysed by thymidine kinase: Jann_3324.
  Deoxyuridine <=> Uracil. Deoxyuridine + Orthophosphate <=> Uracil + 2-Deoxy-D-ribose 1-phosphate (R02484, EC 2.4.2.4). Catalysed by thymidine phosphorylase: Jann_2986.
  dTMP => Thymidine. dTMP + H2O <=> Thymidine + Orthophosphate (R01569, EC 3.1.3.5, 3.1.3.89). Catalysed by 5'/3'-nucleotidase: Jann_1068; 5'-nucleotidase: Jann_4073; 5'-nucleotidase / UDP-sugar diphosphatase: Jann_2961.
  Thymidine => dTMP. ATP + Thymidine <=> ADP + dTMP (R01567, EC 2.7.1.21). Catalysed by thymidine kinase: Jann_3324.
  Thymidine <=> Thymine + 2-Deoxy-D-ribose 1-phosphate. Thymidine + Orthophosphate <=> Thymine + 2-Deoxy-D-ribose 1-phosphate (R01570, EC 2.4.2.4). Catalysed by thymidine phosphorylase: Jann_2986.
  dTTP => dTMP. dTTP + H2O <=> dTMP + Diphosphate (R11323, EC 3.6.1.9, 3.6.1.-). Catalysed by nucleoside triphosphate diphosphatase: Jann_2344; nucleoside triphosphate pyrophosphatase: Jann_0197, Jann_2870.
  UTP => UMP. UTP + H2O <=> UMP + Diphosphate (R00662, EC 3.6.1.9, 3.6.1.-). Catalysed by nucleoside triphosphate diphosphatase: Jann_2344; nucleoside triphosphate pyrophosphatase: Jann_0197, Jann_2870.
  CTP => CMP. CTP + H2O <=> CMP + Diphosphate (R00515, EC 3.6.1.9, 3.6.1.-). Catalysed by nucleoside triphosphate diphosphatase: Jann_2344; nucleoside triphosphate pyrophosphatase: Jann_0197, Jann_2870.
  Cytosine => Uracil. Cytosine + H2O <=> Uracil + Ammonia (R00974, EC 3.5.4.1). Catalysed by cytosine/creatinine deaminase: Jann_1306, Jann_1474.
  CMP => Cytidine. CMP + H2O <=> Cytidine + Orthophosphate (R00511, EC 3.1.3.5). Catalysed by 5'/3'-nucleotidase: Jann_1068; 5'-nucleotidase / UDP-sugar diphosphatase: Jann_2961.
  CMP <=> CDP. ATP + CMP <=> ADP + CDP (R00512, EC 2.7.4.25). Catalysed by CMP/dCMP kinase: Jann_0715.
  dCMP => dUMP. dCMP + H2O <=> dUMP + Ammonia (R01663, EC 3.5.4.12). Catalysed by dCMP deaminase: Jann_3746.
  dCMP => Deoxycytidine. dCMP + H2O <=> Deoxycytidine + Orthophosphate (R01664, EC 3.1.3.5, 3.1.3.89). Catalysed by 5'/3'-nucleotidase: Jann_1068; 5'-nucleotidase: Jann_4073; 5'-nucleotidase / UDP-sugar diphosphatase: Jann_2961.
  dCMP <=> dCDP. ATP + dCMP <=> ADP + dCDP (R01665, EC 2.7.4.25). Catalysed by CMP/dCMP kinase: Jann_0715.
  2'-Deoxy-5-hydroxymethylcytidine-5'-diphosphate => 2'-Deoxy-5-hydroxymethylcytidine-5'-triphosphate. 2'-Deoxy-5-hydroxymethylcytidine-5'-diphosphate + ATP <=> 2'-Deoxy-5-hydroxymethylcytidine-5'-triphosphate + ADP (R00139, EC 2.7.4.6). Catalysed by nucleoside-diphosphate kinase: Jann_1822.
  Deoxycytidine => Deoxyuridine. Deoxycytidine + H2O <=> Deoxyuridine + Ammonia (R02485, EC 3.5.4.5). Catalysed by cytidine deaminase: Jann_2987.
  dCTP => dUTP. dCTP + H2O <=> dUTP + Ammonia (R02325, EC 3.5.4.13). Catalysed by dCTP deaminase: Jann_1781.
  Cytidine => Uridine. Cytidine + H2O <=> Uridine + Ammonia (R01878, EC 3.5.4.5). Catalysed by cytidine deaminase: Jann_2987.
  5-Methylcytosine => Thymine. 5-Methylcytosine + H2O <=> Thymine + Ammonia (R01411, EC 3.5.4.1). Catalysed by cytosine/creatinine deaminase: Jann_1306, Jann_1474.
  2',3'-Cyclic UMP => 3'-UMP. 2',3'-Cyclic UMP + H2O <=> 3'-UMP (R03538, EC 3.1.4.16). Catalysed by 2',3'-cyclic-nucleotide 2'-phosphodiesterase / 3'-nucleotidase: Jann_3867; 2',3'-cyclic-nucleotide 2'-phosphodiesterase: Jann_3385.
  3'-UMP => Uridine. 3'-UMP + H2O <=> Uridine + Orthophosphate (R01877, EC 3.1.3.6). Catalysed by 2',3'-cyclic-nucleotide 2'-phosphodiesterase / 3'-nucleotidase: Jann_3867; 5'/3'-nucleotidase: Jann_1068.
  2',3'-Cyclic CMP => 3'-CMP. 2',3'-Cyclic CMP + H2O <=> 3'-CMP (R03929, EC 3.1.4.16). Catalysed by 2',3'-cyclic-nucleotide 2'-phosphodiesterase / 3'-nucleotidase: Jann_3867; 2',3'-cyclic-nucleotide 2'-phosphodiesterase: Jann_3385.
  3'-CMP => Cytidine. 3'-CMP + H2O <=> Cytidine + Orthophosphate (R02370, EC 3.1.3.6). Catalysed by 2',3'-cyclic-nucleotide 2'-phosphodiesterase / 3'-nucleotidase: Jann_3867; 5'/3'-nucleotidase: Jann_1068.

Modules complete in this genome
  Pyrimidine degradation, uracil => beta-alanine, thymine => 3-aminoisobutanoate (M00046)
  Pyrimidine ribonucleotide biosynthesis, UMP => UDP/UTP,CDP/CTP (M00052)
